Fatty acid reduction for biolumincescence in Shewanella mangrovi

Class: Lipid metabolism. Proteins placed by automatic annotation (unreviewed entries).

Member: long-chain-fatty-acyl-CoA reductase (EC 1.2.1.50). Genes: HR45_15515 (A0A094JBB1)
  a long-chain fatty aldehyde + NADP(+) + CoA = a long-chain fatty acyl-CoA + NADPH + H(+) [RHEA:15437]
